L-tryptophan biosynthesis in Pelagerythrobacter marensis

Class: Amino-acid biosynthesis. Proteins placed by automatic annotation (unreviewed entries).

Sub-pathway: L-tryptophan from chorismate
Step 2 of 5: anthranilate phosphoribosyltransferase (EC 2.4.2.18). Genes: trpD (AM2010_1150, A0A0G3X9E2)
  N-(5-phospho-beta-D-ribosyl)anthranilate + diphosphate = 5-phospho-alpha-D-ribose 1-diphosphate + anthranilate [RHEA:11768]
Step 3 of 5: phosphoribosylanthranilate isomerase (EC 5.3.1.24). Genes: trpF (AM2010_1204, A0A0G3XA75)
  N-(5-phospho-beta-D-ribosyl)anthranilate = 1-(2-carboxyphenylamino)-1-deoxy-D-ribulose 5-phosphate [RHEA:21540]
Step 4 of 5: indole-3-glycerol-phosphate synthase (EC 4.1.1.48). Genes: trpC (AM2010_1277, A0A0G3X721)
  1-(2-carboxyphenylamino)-1-deoxy-D-ribulose 5-phosphate + H(+) = (1S,2R)-1-C-(indol-3-yl)glycerol 3-phosphate + CO2 + H2O [RHEA:23476]
Step 5 of 5: tryptophan synthase (EC 4.2.1.20). Genes: trpB (AM2010_1206, A0A0G3X6V0), trpA (AM2010_1207, A0A0G3X9H6)
  (1S,2R)-1-C-(indol-3-yl)glycerol 3-phosphate + L-serine = D-glyceraldehyde 3-phosphate + L-tryptophan + H2O [RHEA:10532]
